Organism: Treponema berlinense. Proteins placed by automatic annotation (unreviewed entries).

Member: 6-carboxytetrahydropterin synthase (EC 4.1.2.50). Genes: SAMN02745152_01315 (A0A1T4NSV5)
  7,8-dihydroneopterin 3'-triphosphate + H2O = 6-carboxy-5,6,7,8-tetrahydropterin + triphosphate + acetaldehyde + 2 H(+) [RHEA:27966]

Pathway: 7-cyano-7-deazaguanine biosynthesis (purine metabolism) in Treponema berlinense.
